Pathway: Bacterial invasion of epithelial cells - Asparagus officinalis (garden asparagus)
KEGG pathway aof05100
Organism: Asparagus officinalis (garden asparagus) (Eukaryotes > Plants > Monocots > Asparagus family)
Genes are placed on KEGG's reference pathway by orthology. The organism may not use every step.
Only part of this genome's gene assignments is listed here.
Class: Human Diseases > Infectious disease: bacterial

Genes
- 109841047: dynamin-2A-like [K01528; EC 3.6.5.5]
- 109846114: dynamin-2A-like [K01528; EC 3.6.5.5]
- 109821820: rac-like GTP-binding protein 5 [K04392]
- 109822258: rac-like GTP-binding protein RAC2 [K04392]
- 109825499: rac-like GTP-binding protein 5 [K04392]
- 109829261: rac-like GTP-binding protein RAC2 [K04392]
- 109837701: rac-like GTP-binding protein 5 [K04392]
- 109839941: rac-like GTP-binding protein 2 [K04392]
- 109840336: rac-like GTP-binding protein 3 isoform X1 [K04392]
- 109846813: rac-like GTP-binding protein 2 [K04392]
- 109849666: rac-like GTP-binding protein 3 isoform X1 [K04392]
- 109851044: rac-like GTP-binding protein ARAC5 [K04392]
- 109842662: clathrin heavy chain 1 [K04646]
- 109839469: actin related protein 2/3 complex, subunit 5 [K05754]
- 109837221: actin related protein 2/3 complex, subunit 4 [K05755]
- 109827471: actin related protein 2/3 complex, subunit 3 [K05756]
- 109848341: actin related protein 2/3 complex, subunit 1A/1B [K05757]
- 109836395: actin-related protein 2/3 complex subunit 2B isoform X1 [K05758]
- 109829103: integrin-linked protein kinase homolog pat-4-like [K06272; EC 2.7.11.1]
- 109830626: actin-related protein 2 [K17260]
- 109830472: actin-related protein 3 [K18584]
